Quinolate metabolism in Nyctereutes procyonoides

Class: Secondary metabolite metabolism. Proteins placed by automatic annotation (unreviewed entries).

Member: aminocarboxymuconate-semialdehyde decarboxylase (EC 4.1.1.45). Genes: NYPRO_LOCUS3349 (A0A811Y4H6)
  (2Z,4Z)-2-amino-3-carboxymuconate 6-semialdehyde + H(+) = 2-aminomuconate 6-semialdehyde + CO2 [RHEA:16557]
